A KEGG organism pathway
Organism: Octadecabacter arcticus (Prokaryotes > Bacteria > Alphaproteobacteria > Octadecabacter)
The steps and any description are KEGG's general ones. This genome's genes are matched to them by orthology.

Reaction sequence 1
1) L-Aspartate => 4-Phospho-L-aspartate. ATP + L-Aspartate <=> ADP + 4-Phospho-L-aspartate (R00480, EC 2.7.2.4). Catalysed by aspartate kinase: lysC (OA238_c31550).
2) 4-Phospho-L-aspartate => L-Aspartate 4-semialdehyde. L-Aspartate 4-semialdehyde + Orthophosphate + NADP+ <=> 4-Phospho-L-aspartate + NADPH + H+ (R02291, EC 1.2.1.11). Catalysed by aspartate-semialdehyde dehydrogenase: asd (OA238_c01040).
3) L-Aspartate 4-semialdehyde => (2S,4S)-4-Hydroxy-2,3,4,5-tetrahydrodipicolinate. L-Aspartate 4-semialdehyde + Pyruvate <=> (2S,4S)-4-Hydroxy-2,3,4,5-tetrahydrodipicolinate + H2O (R10147, EC 4.3.3.7). Catalysed by 4-hydroxy-tetrahydrodipicolinate synthase: dapA (OA238_c01630).
4) (2S,4S)-4-Hydroxy-2,3,4,5-tetrahydrodipicolinate => 2,3,4,5-Tetrahydrodipicolinate. 2,3,4,5-Tetrahydrodipicolinate + NAD+ + H2O <=> (2S,4S)-4-Hydroxy-2,3,4,5-tetrahydrodipicolinate + NADH + H+ (R04198, EC 1.17.1.8). Catalysed by 4-hydroxy-tetrahydrodipicolinate reductase: dapB (OA238_c40730). Alternatively: 2,3,4,5-Tetrahydrodipicolinate + NADP+ + H2O <=> (2S,4S)-4-Hydroxy-2,3,4,5-tetrahydrodipicolinate + NADPH + H+ (R04199, EC 1.17.1.8). Catalysed by 4-hydroxy-tetrahydrodipicolinate reductase: dapB.
5) 2,3,4,5-Tetrahydrodipicolinate => N-Succinyl-2-L-amino-6-oxoheptanedioate. Succinyl-CoA + 2,3,4,5-Tetrahydrodipicolinate + H2O <=> CoA + N-Succinyl-2-L-amino-6-oxoheptanedioate (R04365, EC 2.3.1.117). Catalysed by 2,3,4,5-tetrahydropyridine-2,6-dicarboxylate N-succinyltransferase: dapD (OA238_c00520).
6) N-Succinyl-2-L-amino-6-oxoheptanedioate <=> N-Succinyl-LL-2,6-diaminoheptanedioate. N-Succinyl-LL-2,6-diaminoheptanedioate + 2-Oxoglutarate <=> N-Succinyl-2-L-amino-6-oxoheptanedioate + L-Glutamate (R04475, EC 2.6.1.17). Catalysed by acetylornithine/N-succinyldiaminopimelate aminotransferase: OA238_c33410.
7) N-Succinyl-LL-2,6-diaminoheptanedioate => LL-2,6-Diaminoheptanedioate. N-Succinyl-LL-2,6-diaminoheptanedioate + H2O <=> Succinate + LL-2,6-Diaminoheptanedioate (R02734, EC 3.5.1.18). Catalysed by succinyl-diaminopimelate desuccinylase: dapE (OA238_c00590), OA238_c31340.
8) LL-2,6-Diaminoheptanedioate <=> meso-2,6-Diaminoheptanedioate (R02735, EC 5.1.1.7). Catalysed by diaminopimelate epimerase: dapF (OA238_c47260).
9) meso-2,6-Diaminoheptanedioate => L-Lysine. meso-2,6-Diaminoheptanedioate <=> L-Lysine + CO2 (R00451, EC 4.1.1.20). Catalysed by diaminopimelate decarboxylase: lysA (OA238_c37360).

Further reactions
  N6-(L-1,3-Dicarboxypropyl)-L-lysine <=> L-Lysine. N6-(L-1,3-Dicarboxypropyl)-L-lysine + NAD+ + H2O <=> L-Lysine + 2-Oxoglutarate + NADH + H+ (R00715, EC 1.5.1.7). Catalysed by saccharopine dehydrogenase (NAD+, L-lysine forming): OA238_c40540.
  meso-2,6-Diaminoheptanedioate => UDP-N-acetylmuramoyl-L-alanyl-gamma-D-glutamyl-meso-2,6-diaminopimelate. ATP + UDP-N-acetylmuramoyl-L-alanyl-D-glutamate + meso-2,6-Diaminoheptanedioate <=> ADP + Orthophosphate + UDP-N-acetylmuramoyl-L-alanyl-gamma-D-glutamyl-meso-2,6-diaminopimelate (R02788, EC 6.3.2.13). Catalysed by UDP-N-acetylmuramoyl-L-alanyl-D-glutamate--2,6-diaminopimelate ligase: murE (OA238_c07800).
  UDP-N-acetylmuramoyl-L-alanyl-gamma-D-glutamyl-meso-2,6-diaminopimelate => UDP-N-acetylmuramoyl-L-alanyl-D-glutamyl-6-carboxy-L-lysyl-D-alanyl-D-alanine. ATP + UDP-N-acetylmuramoyl-L-alanyl-gamma-D-glutamyl-meso-2,6-diaminopimelate + D-Alanyl-D-alanine <=> ADP + Orthophosphate + UDP-N-acetylmuramoyl-L-alanyl-D-glutamyl-6-carboxy-L-lysyl-D-alanyl-D-alanine (R04617, EC 6.3.2.10). Catalysed by UDP-N-acetylmuramoyl-tripeptide--D-alanyl-D-alanine ligase: OA238_c07810.
  L-Homoserine <=> L-Aspartate 4-semialdehyde. L-Homoserine + NAD+ <=> L-Aspartate 4-semialdehyde + NADH + H+ (R01773, EC 1.1.1.3). Catalysed by homoserine dehydrogenase: hom (OA238_c05680).
  L-Homoserine <=> L-Aspartate 4-semialdehyde. L-Homoserine + NADP+ <=> L-Aspartate 4-semialdehyde + NADPH + H+ (R01775, EC 1.1.1.3). Catalysed by homoserine dehydrogenase: hom.

Compounds on the reference map, across all species
Acetyl-CoA; 2-Oxoglutarate; L-Lysine; L-Aspartate; L-Homoserine; 2-Oxoadipate; L-Aspartate 4-semialdehyde; N6-(L-1,3-Dicarboxypropyl)-L-lysine; LL-2,6-Diaminoheptanedioate; meso-2,6-Diaminoheptanedioate; L-2-Aminoadipate; (R)-2-Hydroxybutane-1,2,4-tricarboxylate; 4-Phospho-L-aspartate; L-2-Amino-6-oxoheptanedioate; 2,3,4,5-Tetrahydrodipicolinate; (Z)-But-1-ene-1,2,4-tricarboxylate; L-2-Aminoadipate 6-semialdehyde; N6-Acetyl-LL-2,6-diaminoheptanedioate; N-Succinyl-LL-2,6-diaminoheptanedioate; N-Succinyl-2-L-amino-6-oxoheptanedioate; UDP-N-acetylmuramoyl-L-alanyl-gamma-D-glutamyl-meso-2,6-diaminopimelate; UDP-N-acetylmuramoyl-L-alanyl-D-glutamyl-6-carboxy-L-lysyl-D-alanyl-D-alanine; alpha-Aminoadipoyl-S-acyl enzyme; N-Acetyl-L-2-amino-6-oxopimelate; L-2-Aminoadipate adenylate; Homoisocitrate; L-Pyrrolysine; LysW-gamma-L-alpha-aminoadipate; LysW-gamma-L-alpha-aminoadipyl 6-phosphate; LysW-gamma-L-alpha-aminoadipate 6-semialdehyde; LysW-gamma-L-lysine; (2S,4S)-4-Hydroxy-2,3,4,5-tetrahydrodipicolinate; (2R,3R)-3-Methylornithine; (2R,3R)-3-Methylornithinyl-N6-lysine; (2R,3R)-3-Methylglutamyl-5-semialdehyde-N6-lysine

The pathway described above: Lysine biosynthesis - Octadecabacter arcticus
KEGG pathway oar00300
Class: Metabolism > Amino acid metabolism

Modules complete in this genome
  Lysine biosynthesis, succinyl-DAP pathway, aspartate => lysine (M00016)

Related pathways
  Glycolysis / Gluconeogenesis; Citrate cycle (TCA cycle); Alanine, aspartate and glutamate metabolism; Glycine, serine and threonine metabolism; Lysine degradation; Peptidoglycan biosynthesis; Pyruvate metabolism
